Pathway: Carbapenem biosynthesis - Flagellimonas marinaquae
KEGG pathway maqi00332
Organism: Flagellimonas marinaquae (Prokaryotes > Bacteria > Bacteroidota > Flagellimonas)
The steps and any description are KEGG's general ones. This genome's genes are matched to them by orthology.
Class: Metabolism > Biosynthesis of other secondary metabolites

Reactions
* L-Glutamate => L-Glutamyl 5-phosphate. ATP + L-Glutamate <=> ADP + L-Glutamyl 5-phosphate (R00239, EC 2.7.2.11). Catalysed by glutamate 5-kinase: proB (LDL77_10830).
* L-Glutamyl 5-phosphate => L-Glutamate 5-semialdehyde. L-Glutamate 5-semialdehyde + Orthophosphate + NADP+ <=> L-Glutamyl 5-phosphate + NADPH + H+ (R03313, EC 1.2.1.41). Catalysed by glutamate-5-semialdehyde dehydrogenase: LDL77_10825.
